EMBL GEMs Lactobacillus spicheri DSM 15429: Fatty acid activation
Organism: Lactobacillus spicheri DSM 15429
3 reactions and 1 gene.
The model file names no subsystems; reactions are grouped by the subsystem or pathway that their identifiers have in BiGG, VMH, KEGG or MetaCyc, so a group may be only a fragment of its pathway.

reaction | equation | compartment | EC | gene rule | PMID
FACOAL160: Fatty acid  CoA ligase  hexadecanoate | ATP + CoA + Hexadecanoate (n-C16:0) → AMP + Palmitoyl-CoA (n-C16:0CoA) + Diphosphate | cytosol | 6.2.1.3 | WP_056963171.1 | -
FACOAL161: Fatty acid  CoA ligase  hexadecenoate | ATP + CoA + Hexadecenoate (n-C16:1) → AMP + Hexadecenoyl-CoA (n-C16:1CoA) + Diphosphate | cytosol | - | WP_056963171.1 | -
FACOAL181: Fatty acid  CoA ligase  octadecenoate | ATP + CoA + Octadecenoate (n-C18:1) → AMP + Octadecenoyl-CoA (n-C18:1CoA) + Diphosphate | cytosol | - | WP_056963171.1 | -